Organism: Abrus precatorius. Proteins placed by automatic annotation (unreviewed entries).

Member: gluconokinase (EC 2.7.1.12). Genes: LOC113859203 (A0A8B8KWU3)
  D-gluconate + ATP = 6-phospho-D-gluconate + ADP + H(+) [RHEA:19433]

Pathway: D-gluconate degradation (carbohydrate acid metabolism) in Abrus precatorius.
